Isopentenyl diphosphate biosynthesis via DXP pathway in Sphingomonas kyeonggiensis

Class: Isoprenoid biosynthesis. Proteins placed by automatic annotation (unreviewed entries).

Sub-pathway: isopentenyl diphosphate from 1-deoxy-D-xylulose 5-phosphate
Step 1 of 6: 1-deoxy-D-xylulose-5-phosphate reductoisomerase (EC 1.1.1.267). Genes: dxr (GGR46_001571, A0A7W6JRA4), dxr (HNP52_001854, A0A7W7K1N5)
  2-C-methyl-D-erythritol 4-phosphate + NADP(+) = 1-deoxy-D-xylulose 5-phosphate + NADPH + H(+) [RHEA:13717]
Step 3 of 6: 4-(cytidine 5'-diphospho)-2-C-methyl-D-erythritol kinase (EC 2.7.1.148). Genes: ispE (GGR46_001179, A0A7W6JQG3), ispE (HNP52_002168, A0A7W7K162)
  4-CDP-2-C-methyl-D-erythritol + ATP = 4-CDP-2-C-methyl-D-erythritol 2-phosphate + ADP + H(+) [RHEA:18437]
Step 4 of 6: 2-C-methyl-D-erythritol 2,4-cyclodiphosphate synthase (EC 4.6.1.12); 2-C-methyl-D-erythritol 4-phosphate cytidylyltransferase (EC 2.7.7.60). Genes: ispDF (GGR46_001466, A0A7W6JR22), ispDF (HNP52_001888, A0A7W7NSN6)
  4-CDP-2-C-methyl-D-erythritol 2-phosphate = 2-C-methyl-D-erythritol 2,4-cyclic diphosphate + CMP [RHEA:23864]
  2-C-methyl-D-erythritol 4-phosphate + CTP + H(+) = 4-CDP-2-C-methyl-D-erythritol + diphosphate [RHEA:13429]
Step 5 of 6: (E)-4-hydroxy-3-methylbut-2-enyl-diphosphate synthase (flavodoxin) (EC 1.17.7.3). Genes: ispG (GGR46_003749, A0A7W6NXZ4), ispG (HNP52_001425, A0A7W7JZX6)
  (2E)-4-hydroxy-3-methylbut-2-enyl diphosphate + oxidized [flavodoxin] + H2O + 2 H(+) = 2-C-methyl-D-erythritol 2,4-cyclic diphosphate + reduced [flavodoxin] [RHEA:43604]
Step 6 of 6: 4-hydroxy-3-methylbut-2-enyl diphosphate reductase (EC 1.17.7.4). Genes: ispH (GGR46_002061, A0A7W6NWE3), ispH (HNP52_003595, A0A7W7K3U9)
  isopentenyl diphosphate + 2 oxidized [2Fe-2S]-[ferredoxin] + H2O = (2E)-4-hydroxy-3-methylbut-2-enyl diphosphate + 2 reduced [2Fe-2S]-[ferredoxin] + 2 H(+) [RHEA:24488]
  dimethylallyl diphosphate + 2 oxidized [2Fe-2S]-[ferredoxin] + H2O = (2E)-4-hydroxy-3-methylbut-2-enyl diphosphate + 2 reduced [2Fe-2S]-[ferredoxin] + 2 H(+) [RHEA:24825]
Step 6 of 6: 4-hydroxy-3-methylbut-2-enyl diphosphate reductase (EC 1.17.7.4). Genes: ispH (HNP52_000023, A0A7W7NQQ0)
  dimethylallyl diphosphate + 2 oxidized [2Fe-2S]-[ferredoxin] + H2O = (2E)-4-hydroxy-3-methylbut-2-enyl diphosphate + 2 reduced [2Fe-2S]-[ferredoxin] + 2 H(+) [RHEA:24825]
  isopentenyl diphosphate + 2 oxidized [2Fe-2S]-[ferredoxin] + H2O = (2E)-4-hydroxy-3-methylbut-2-enyl diphosphate + 2 reduced [2Fe-2S]-[ferredoxin] + 2 H(+) [RHEA:24488]
